One subsystem of AGORA2 Streptococcus constellatus subsp pharyngis SK1060, a genome-scale metabolic model of Streptococcus constellatus subsp pharyngis SK1060, version 2.01: 7 reactions and 6 genes.

1. 5aizc decarboxylase, EC 4.1.1.21
   5-amino-1-(5-phospho-D-ribosyl)imidazole-4-carboxylate + proton -> 5-amino-1-(5-phospho-D-ribosyl)imidazole + Carbon dioxide  (cytosol)
   Genes: ((g.23362.CDS.2082) and (g.23362.CDS.1945)) or ((g.23362.CDS.1945)) or ((g.23362.CDS.2082))
   MetaNetX MNXR81638

2. Purine-Nucleoside Phosphorylase (Deoxyadenosine), EC 2.4.2.1
   2-deoxyadenosine + hydrogenphosphate <-> 2-Deoxy-D-ribose 1-phosphate + Adenine  (cytosol)
   Genes: g.23362.CDS.1223 or g.23362.CDS.1916 or g.23362.CDS.1340
   Rhea 27745; KEGG R02557; MetaNetX MNXR103344

3. Purine-Nucleoside Phosphorylase (Deoxyguanosine), EC 2.4.2.1, 2.4.2.4
   Deoxyguanosine + hydrogenphosphate <-> 2-Deoxy-D-ribose 1-phosphate + Guanine  (cytosol)
   Genes: g.23362.CDS.1340 or g.23362.CDS.1916 or g.23362.CDS.1223
   Rhea 27741; KEGG R01969; MetaNetX MNXR103346

4. Purine-Nucleoside Phosphorylase (Deoxyinosine), EC 2.4.2.1, 2.4.2.4
   Deoxyinosine + hydrogenphosphate <-> 2-Deoxy-D-ribose 1-phosphate + Hypoxanthine  (cytosol)
   Genes: g.23362.CDS.1223 or g.23362.CDS.1340 or g.23362.CDS.1916
   Rhea 27753; KEGG R02748; MetaNetX MNXR103348

5. Purine-Nucleoside Phosphorylase (Inosine), EC 2.4.2.1, 2.4.2.15
   Inosine + hydrogenphosphate <-> Hypoxanthine + alpha-D-Ribose 1-phosphate  (cytosol)
   Genes: g.23362.CDS.1340 or g.23362.CDS.1916 or g.23362.CDS.1223
   Rhea 27649; KEGG R01863; MetaNetX MNXR103347

6. Purine-Nucleoside Phosphorylase (Guanosine), EC 2.4.2.1, 2.4.2.15
   Guanosine + hydrogenphosphate <-> Guanine + alpha-D-Ribose 1-phosphate  (cytosol)
   Genes: g.23362.CDS.1223 or g.23362.CDS.1340 or g.23362.CDS.1916
   Rhea 13236; KEGG R02147; MetaNetX MNXR103345

7. Xanthine phosphoribosyltransferase, reversible, EC 2.4.2.22, 2.4.2.8
   Diphosphate + Xanthosine 5-phosphate <-> 5-Phospho-alpha-D-ribose 1-diphosphate + Xanthine  (cytosol)
   Genes: g.23362.CDS.1131
   MetaNetX MNXR70076

Genes: g.23362.CDS.2082, g.23362.CDS.1945, g.23362.CDS.1223, g.23362.CDS.1916, g.23362.CDS.1340, g.23362.CDS.1131

Subsystem: Purine catabolism